Organism: Cyclobacterium xiamenense. Proteins placed by automatic annotation (unreviewed entries).

Member: molybdopterin molybdotransferase (EC 2.10.1.1). Genes: SAMN05192553_101857 (A0A1H6UIP7)
  adenylyl-molybdopterin + molybdate = Mo-molybdopterin + AMP + H(+) [RHEA:35047]
Member: GTP 3',8-cyclase (EC 4.1.99.22). Genes: SAMN05192553_101856 (A0A1H6UN71)
  GTP + AH2 + S-adenosyl-L-methionine = (8S)-3',8-cyclo-7,8-dihydroguanosine 5'-triphosphate + 5'-deoxyadenosine + L-methionine + A + H(+) [RHEA:49576]
Member: cyclic pyranopterin monophosphate synthase (EC 4.6.1.17). Genes: SAMN05192553_101507 (A0A1H6TWI8)
  (8S)-3',8-cyclo-7,8-dihydroguanosine 5'-triphosphate = cyclic pyranopterin phosphate + diphosphate [RHEA:49580]

Pathway: molybdopterin biosynthesis (cofactor biosynthesis) in Cyclobacterium xiamenense.
